EMBL GEMs Haemophilus somnus 2336: 4 hydroxyphenylacetate catabolism
Organism: Haemophilus somnus 2336
7 reactions and 2 genes.
The model file names no subsystems; reactions are grouped by the subsystem or pathway that their identifiers have in BiGG, VMH, KEGG or MetaCyc, so a group may be only a fragment of its pathway.

- FADH2 + O2 + 4-Hydroxyphenylacetate → FAD + H2O + 3-4-Dihydroxyphenylacetate in the cytosol. 4 hydroxyphenylacetate 3 monooxygenase FADH2 (EC 1.14.14.9), no gene assigned.
- O2 + 3-4-Dihydroxyphenylacetate → H+ + 2-Hydroxy-5-carboxymethylmuconate-Semialdehyde in the cytosol. 3 4 dihydroxyphenylacetate 2 3 dioxygenase (EC 1.13.11.15), no gene assigned.
- H2O + NAD+ + 2-Hydroxy-5-carboxymethylmuconate-Semialdehyde → 2 H+ + NADH + 5-Carboxymethyl-2-hydroxymuconate in the cytosol. 4 carboxy 2 hydroxymuconate 6 semialdehyde dehydrogenase (EC 1.2.1.60), encoded by HSM_RS04200.
- 5-Carboxymethyl-2-hydroxymuconate → 5-Carboxy-2-oxohept-3-enedioate in the cytosol. 5 carboxymethyl 2 hydroxymuconate delta isomerase (EC 5.3.3.10), no gene assigned.
- H+ + 5-Carboxy-2-oxohept-3-enedioate → CO2 + 2-Hydroxyhepta-2-4-dienedioate in the cytosol. 5 carboxy 2 oxohept 3 enedioate decarboxylation, encoded by gatZ.
- H2O + 2-Hydroxyhepta-2-4-dienedioate → 4-Hydroxy-2-ketopimelate in the cytosol. 2hh24dd hydratase, no gene assigned.
- 4-Hydroxy-2-ketopimelate → Pyruvate + Succinic semialdehyde in the cytosol. 4h2kpi Lyase (EC 4.1.2.52), no gene assigned.